L-isoleucine biosynthesis in Weissella minor

Class: Amino-acid biosynthesis. Proteins placed by automatic annotation (unreviewed entries).

Sub-pathway: L-isoleucine from 2-oxobutanoate
Step 4 of 4: branched-chain-amino-acid transaminase (EC 2.6.1.42). Genes: IV67_GL000107 (A0A0R2JLH8)
  L-valine + 2-oxoglutarate = 3-methyl-2-oxobutanoate + L-glutamate [RHEA:24813]
  L-isoleucine + 2-oxoglutarate = (S)-3-methyl-2-oxopentanoate + L-glutamate [RHEA:24801]
  L-leucine + 2-oxoglutarate = 4-methyl-2-oxopentanoate + L-glutamate [RHEA:18321]
